Organism: Canis lupus familiaris
Source: TargetScanHuman 8.0
Method: default predictions from seed matches in 3' UTRs; a lower score predicts stronger repression; sites lie in this species' sequence aligned to the human 3' UTR, and genes are matched by the human symbol

Cumulative weighted context++ score -0.4 or lower (16):
- ALKBH1 (alkB homolog 1, histone H2A dioxygenase)
- BRMS1L (BRMS1 like transcriptional repressor)
- CNNM4 (cyclin and CBS domain divalent metal cation transport mediator 4)
- CNOT6 (CCR4-NOT transcription complex subunit 6)
- COPZ1 (COPI coat complex subunit zeta 1)
- GTF2I (general transcription factor IIi)
- HNRNPA1 (heterogeneous nuclear ribonucleoprotein A1)
- MMP15 (matrix metallopeptidase 15)
- NIF3L1 (NGG1 interacting factor 3 like 1)
- NNAT (neuronatin)
- NOVA1 (NOVA alternative splicing regulator 1)
- PCYT1A (phosphate cytidylyltransferase 1A, choline)
- PFKFB3 (6-phosphofructo-2-kinase/fructose-2,6-biphosphatase 3)
- PHC1 (polyhomeotic homolog 1)
- UBE2QL1 (ubiquitin conjugating enzyme E2 QL1)
- VCP (valosin containing protein)

Score from -0.4 to -0.2 (58):
KLF11 AKAP10 GPKOW IER5 PRSS53 METAP1 AC137932.1 MAPRE1 SDC4 USF2 HNRNPK ARHGAP36 AMIGO1 SLC4A10 PIK3IP1 IRGQ PLEKHH3 CTIF MYOD1 TSPAN9 LMX1A CTD-2267D19.3 ADGRL1 CDC25A NRXN1
ANKRD52 BYSL ANKRD65 SLC22A17 MAP3K10 ABL2 TRPC3 BACE1 TMEM178B NF2 ONECUT2 TSLIG3A MYO1C CDK14 ARRDC3 AP2A1 BEND3 BCL6 SYNRG SERTAD4 FHL1 TMEM183A PODXL AQP3 ELOVL2
ITIH5 PEA15 FLT1 ZNF689 RBM27 PRC1 CYTH1 EGLN3

Score weaker than -0.2, or not scored (105):
- PRDM6 (PR/SET domain 6)
- FRS2 (fibroblast growth factor receptor substrate 2)
- PCDH17 (protocadherin 17)
- ZBTB39 (zinc finger and BTB domain containing 39)
- STOX2 (storkhead box 2)
- DPF2 (double PHD fingers 2)
- BAZ2B (bromodomain adjacent to zinc finger domain 2B)
- HOXA11 (homeobox A11)
- ATXN1L (ataxin 1 like)
- DNAJC21 (DnaJ heat shock protein family (Hsp40) member C21)
- RORB (RAR related orphan receptor B)
- FBXO3 (F-box protein 3)
- NRG2 (neuregulin 2)
- GPR62 (G protein-coupled receptor 62)
- KDM5B (lysine demethylase 5B)
- SLC44A1 (solute carrier family 44 member 1)
- VAT1 (vesicle amine transport 1)
- MMP24 (matrix metallopeptidase 24)
- SHISA7 (shisa family member 7)
- REXO1 (RNA exonuclease 1 homolog)
- METTL8 (methyltransferase 8, tRNA N3-cytidine)
- JAKMIP2 (janus kinase and microtubule interacting protein 2)
- MED20 (mediator complex subunit 20)
- CDK13 (cyclin dependent kinase 13)
- NFE2L1 (NFE2 like bZIP transcription factor 1)
- NDUFB9 (NADH:ubiquinone oxidoreductase subunit B9)
- CASD1 (CAS1 domain containing 1)
- SPTBN2 (spectrin beta, non-erythrocytic 2)
- SYNGAP1 (synaptic Ras GTPase activating protein 1)
- LDLRAD3 (low density lipoprotein receptor class A domain containing 3)
- CHD1 (chromodomain helicase DNA binding protein 1)
- RUNX1T1 (RUNX1 partner transcriptional co-repressor 1)
- STAMBPL1 (STAM binding protein like 1)
- P2RY2 (purinergic receptor P2Y2)
- CDCA2 (cell division cycle associated 2)
- POMT2 (protein O-mannosyltransferase 2)
- NFASC (neurofascin)
- THRA (thyroid hormone receptor alpha)
- CDC42BPA (CDC42 binding protein kinase alpha)
- CAPN6 (calpain 6)
- PPP6R2 (protein phosphatase 6 regulatory subunit 2)
- BLCAP (BLCAP apoptosis inducing factor)
- ZNF275 (zinc finger protein 275)
- HAP1 (huntingtin associated protein 1)
- EPHA4 (EPH receptor A4)
- SNX30 (sorting nexin family member 30)
- ACAP2 (ArfGAP with coiled-coil, ankyrin repeat and PH domains 2)
- TMEM120B (transmembrane protein 120B)
- JOSD1 (Josephin domain containing 1)
- FBXO30 (F-box protein 30)
- ZBED4 (zinc finger BED-type containing 4)
- ZBTB16 (zinc finger and BTB domain containing 16)
- AKIRIN1 (akirin 1)
- PURB (purine rich element binding protein B)
- MTMR3 (myotubularin related protein 3)
- UBE3A (ubiquitin protein ligase E3A)
- IGF2BP1 (insulin like growth factor 2 mRNA binding protein 1)
- NACC1 (nucleus accumbens associated 1)
- PPP2R1A (protein phosphatase 2 scaffold subunit Aalpha)
- ICOSLG (inducible T cell costimulator ligand)
- ZNRF2 (zinc and ring finger 2)
- CAPZB (capping actin protein of muscle Z-line subunit beta)
- PTP4A1 (protein tyrosine phosphatase 4A1)
- UNC5C (unc-5 netrin receptor C)
- VPS4A (vacuolar protein sorting 4 homolog A)
- BCL2L11 (BCL2 like 11)
- EMILIN2 (elastin microfibril interfacer 2)
- ARHGAP29 (Rho GTPase activating protein 29)
- UBQLN2 (ubiquilin 2)
- KIF1B (kinesin family member 1B)
- NUFIP2 (nuclear FMR1 interacting protein 2)
- ZBTB8A (zinc finger and BTB domain containing 8A)
- PPARGC1B (PPARG coactivator 1 beta)
- TAF9B (TATA-box binding protein associated factor 9b)
- FYTTD1 (forty-two-three domain containing 1)
- NRP2 (neuropilin 2)
- ERI3 (ERI1 exoribonuclease family member 3)
- PLD1 (phospholipase D1)
- FBXO28 (F-box protein 28)
- TPRG1 (tumor protein p63 regulated 1)
- ZBTB43 (zinc finger and BTB domain containing 43)
- ERBB4 (erb-b2 receptor tyrosine kinase 4)
- KCNK5 (potassium two pore domain channel subfamily K member 5)
- TRIM41 (tripartite motif containing 41)
- MED1 (mediator complex subunit 1)
- CNNM2 (cyclin and CBS domain divalent metal cation transport mediator 2)
- PURG (purine rich element binding protein G)
- HSD17B8 (hydroxysteroid 17-beta dehydrogenase 8)
- KDM7A (lysine demethylase 7A)
- CELF6 (CUGBP Elav-like family member 6)
- HLF (HLF transcription factor, PAR bZIP family member)
- PDE4D (phosphodiesterase 4D)
- NFIB (nuclear factor I B)
- TNRC6C (trinucleotide repeat containing adaptor 6C)
- PPAP2B
- USP8 (ubiquitin specific peptidase 8)
- POLR2H (RNA polymerase II, I and III subunit H)
- SLC6A4 (solute carrier family 6 member 4)
- JCAD (junctional cadherin 5 associated)
- BCLAF1 (BCL2 associated transcription factor 1)
- ANXA11 (annexin A11)
- ACTR1A (actin related protein 1A)
- SLC14A2 (solute carrier family 14 member 2)
- FGD1 (FYVE, RhoGEF and PH domain containing 1)
- KMT2A (lysine methyltransferase 2A)

microRNA family: miR-339 (seed CCCUGUC)
Members: cfa-miR-339 UCCCUGUCCUCCAGGAGCU
